# C5-Branched dibasic acid metabolism - Enterococcus innesii
KEGG pathway eie00660
Organism: Enterococcus innesii (Prokaryotes > Bacteria > Bacilli > Enterococcus)
Derived from the reference map by orthology, which does not show that the pathway is active here.
Class: Metabolism > Carbohydrate metabolism

Isoleucine biosynthesis, pyruvate => 2-oxobutanoate (module M00535, partly present):
(1) Pyruvate => (R)-2-Methylmalate. Reaction R07399. No gene is listed for this step.
(2) (R)-2-Methylmalate <=> 2-Methylmaleate. (R)-2-Methylmalate <=> 2-Methylmaleate + H2O (R03896, EC 4.2.1.35). Catalysed by 3-isopropylmalate/(R)-2-methylmalate dehydratase large subunit: leuC (ENLAB_04670); 3-isopropylmalate/(R)-2-methylmalate dehydratase small subunit: leuD (ENLAB_04660).
(3) 2-Methylmaleate <=> D-erythro-3-Methylmalate. 2-Methylmaleate + H2O <=> D-erythro-3-Methylmalate (R03898, EC 4.2.1.35). Catalysed by 3-isopropylmalate/(R)-2-methylmalate dehydratase large subunit: leuC; 3-isopropylmalate/(R)-2-methylmalate dehydratase small subunit: leuD.
(4) D-erythro-3-Methylmalate <=> 2-Oxobutanoate. 2-Oxobutanoate + CO2 + NADH + H+ <=> D-erythro-3-Methylmalate + NAD+ (R00994, EC 1.1.1.85). Catalysed by 3-isopropylmalate dehydrogenase: leuB (ENLAB_04680).

Further reactions:
- Pyruvate => (S)-2-Acetolactate. (S)-2-Acetolactate + CO2 <=> 2 Pyruvate (R00226, EC 2.2.1.6). Catalysed by acetolactate synthase I/II/III large subunit: ilvB_1 (ENLAB_16150), ilvB_2 (ENLAB_20140), ilvB_3 (ENLAB_28160); acetolactate synthase I/III small subunit: ilvH (ENLAB_28170).
- (S)-2-Acetolactate => (R)-Acetoin. (S)-2-Acetolactate <=> (R)-Acetoin + CO2 (R02948, EC 4.1.1.5). Catalysed by acetolactate decarboxylase: alsD (ENLAB_20150).
